Organism: Ostreococcus lucimarinus
Source: MapMan bin assignment (Mercator4 X4, Ensembl Plants 39)

XPD-type subunit (1):
- OSTLU_26944 (predicted protein)

SSL1-type subunit (1):
- OSTLU_41034 (hypothetical protein)

SSL2/XPB-type subunit (1):
OSTLU_34480

TFB1-type subunit (1):
OSTLU_18495

TFB2-type subunit (1):
OSTLU_37913

TFB3-type subunit (1):
- OSTLU_26522 (hypothetical protein)

TFB4-type subunit (1):
OSTLU_39977

TFB5-type subunit (1):
OSTLU_27487

MapMan bin: RNA biosynthesis > RNA polymerase II-dependent transcription > pre-initiation complex > TFIIh basal transcription factor complex
Identifier: 15.3.2.6
Parent bin: RNA biosynthesis > RNA polymerase II-dependent transcription > pre-initiation complex
Child terms with annotated genes: RNA biosynthesis > RNA polymerase II-dependent transcription > pre-initiation complex > TFIIh basal transcription factor complex > XPD-type subunit (1); RNA biosynthesis > RNA polymerase II-dependent transcription > pre-initiation complex > TFIIh basal transcription factor complex > SSL1-type subunit (1); RNA biosynthesis > RNA polymerase II-dependent transcription > pre-initiation complex > TFIIh basal transcription factor complex > SSL2/XPB-type subunit (1); RNA biosynthesis > RNA polymerase II-dependent transcription > pre-initiation complex > TFIIh basal transcription factor complex > TFB1-type subunit (1); RNA biosynthesis > RNA polymerase II-dependent transcription > pre-initiation complex > TFIIh basal transcription factor complex > TFB2-type subunit (1); RNA biosynthesis > RNA polymerase II-dependent transcription > pre-initiation complex > TFIIh basal transcription factor complex > TFB3-type subunit (1); RNA biosynthesis > RNA polymerase II-dependent transcription > pre-initiation complex > TFIIh basal transcription factor complex > TFB4-type subunit (1); RNA biosynthesis > RNA polymerase II-dependent transcription > pre-initiation complex > TFIIh basal transcription factor complex > TFB5-type subunit (1)
